Organism: Bacillus subtilis sub subtilis 168, genome GCF_000009045.1 (Bacilli); 11 of 11 orthologous groups of one pathway present.

- MurA, UDP-N-acetylglucosamine enolpyruvyl transferase (COG0766; EC 2.5.1.7): BSU_36760 (NP_391557.1, 436 aa), BSU_37100 (NP_391591.2, 429 aa)
- MurB, UDP-N-acetylmuramate dehydrogenase (COG0812; 1.3.1.98): BSU_15230 (NP_389406.1, 303 aa)
- MurC, UDP-N-acetylmuramate-alanine ligase (COG0773; EC 6.3.2.8): BSU_29790 (NP_390857.1, 432 aa)
- MurD, UDP-N-acetylmuramoylalanine-D-glutamate ligase (COG0771; EC 6.3.2.9): BSU_15200 (NP_389403.1, 451 aa), BSU_35900 (NP_391471.2, 393 aa)
- MurE, UDP-N-acetylmuramyl tripeptide synthase (COG0769; EC 6.3.2.13): BSU_15180 (NP_389401.1, 494 aa)
- MurF, UDP-N-acetylmuramyl pentapeptide synthase (COG0770; EC 6.3.2.10): BSU_04570 (NP_388338.1, 457 aa)
- Rfe, UDP-N-acetylmuramyl pentapeptide phosphotransferase/UDP-N-acetylglucosamine-1-phosphate transferase (COG0472; EC 2.7.8.13): BSU_15190 (NP_389402.2, 324 aa), BSU_35530 (NP_391433.1, 358 aa)
- MurG, UDP-N-acetylglucosamine:LPS N-acetylglucosamine transferase (COG0707; EC 2.4.1.227): BSU_13350 (NP_389218.2, 373 aa), BSU_15220 (NP_389405.2, 363 aa), BSU_21920 (NP_390075.1, 382 aa)
- MurI, Glutamate racemase (COG0796; EC 5.1.1.3): BSU_26810 (NP_390558.1, 265 aa), BSU_28390 (NP_390717.2, 272 aa)
- DdlA, D-alanine-D-alanine ligase (COG1181; EC 6.3.2.4): BSU_04560 (NP_388337.1, 354 aa)
- Alr, Alanine racemase (COG0787; EC 5.1.1.1): BSU_04640 (NP_388345.1, 389 aa), BSU_17640 (NP_389646.1, 394 aa)

Pathway or system: Mureine biosynthesis.
